Amino acid biosynthesis

Organism: Oryza brachyantha
Source: Plant Reactome R-OBR-5655122; GO: amino acid biosynthetic process (GO:0008652)

Inferred computationally, by protein orthology, from the curated rice pathway; names of forms and residue numbers follow that pathway's proteins.

Part of: Amino acid metabolism
Child pathways:
- Alanine biosynthesis III
- Beta-alanine biosynthesis I
- Beta-alanine biosynthesis II
- Beta-alanine biosynthesis III
- Arginine biosynthesis
- Arginine biosynthesis II (acetyl cycle)
- Arginine degradation
- Asparagine biosynthesis
- Asparagine biosynthesis III
- Aspartate biosynthesis I
- Canavanine biosynthesis
- Citrulline biosynthesis
- Cysteine biosynthesis I
- Glutamate biosynthesis I
- Glutamate biosynthesis IV
- Glutamate biosynthesis V
- Glutamine biosynthesis I
- Glycine biosynthesis I
- Histidine biosynthesis I
- Homocysteine biosynthesis
- Homoserine biosynthesis
- Isoleucine biosynthesis from threonine
- Leucine biosynthesis
- Lysine biosynthesis I
- Lysine biosynthesis II
- Lysine biosynthesis VI
- Methionine biosynthesis II
- Ornithine biosynthesis
- Phenylalanine biosynthesis I
- Tryptophan biosynthesis
- Proline biosynthesis I
- Proline biosynthesis V (from arginine)
- Threonine biosynthesis from homoserine
- Valine biosynthesis
- Chorismate biosynthesis
- Glycine betaine biosynthesis III

Members (sub-pathways included) (161): LOC102699828, LOC102700125, LOC102700254, LOC102700729, LOC102700875, LOC102701256, LOC102702089, LOC102702612, LOC102703015, LOC102703068, LOC102703547, LOC102703657, LOC102704814, LOC102705053, LOC102705320, LOC102705727, LOC102705889, LOC102706275, LOC102706376, LOC102706616, LOC102707073, LOC102707102, LOC102707174, LOC102707583, LOC102708325, LOC102708927, LOC102709503, LOC102709699, LOC102709823, LOC102710124, LOC102710341, LOC102710536, LOC102710997, LOC102711134, LOC102711148, LOC102711546, LOC102711692, LOC102712203, LOC102712818, LOC102713049, LOC102713054, LOC102713107, LOC102713713, LOC102713877, LOC102714105, LOC102714259, LOC102714638, LOC102714651, LOC102714808, LOC102715467, LOC102715470, LOC102715505, LOC102715731, LOC102715732, LOC102715907, LOC102716016, LOC102716143, LOC102716303, LOC102716485, LOC102716876, LOC102717673, LOC102717985, LOC102718131, LOC102718722, LOC102718802, LOC102718939, LOC102719662, LOC102720634, LOC102720678, LOC102720702, LOC102721295, LOC102721898, LOC102722085, LOC102722715, LOC102723074, OB0054G10070, OB01G13810, OB01G18620, OB01G20310, OB01G21260, OB01G25690, OB01G35870, OB01G36530, OB01G37470, OB01G38140, OB01G51590, OB01G52920, OB02G11900, OB02G12360, OB02G14710, OB02G23320, OB02G25740, OB02G27720, OB02G33680, OB02G35570, OB02G36570, OB02G39510, OB02G42790, OB02G45310, OB03G10480, OB03G12010, OB03G12710, OB03G12920, OB03G17240, OB03G21150, OB03G21740, OB03G23210, OB03G23620, OB03G29160, OB03G31330, OB03G38830, OB03G38850, OB03G41970, OB03G43510, OB03G44310, OB03G46550, OB03G48000, OB04G14290, OB04G17750, OB04G18700, OB04G22560, OB04G29420, OB04G32350, OB05G12070, OB05G25230, OB05G27370, OB05G31370, OB05G32240, OB05G32790, OB05G34140, OB06G14570, OB06G17620, OB06G24890, OB06G25510, OB06G33930, OB07G12530, OB07G21810, OB07G25290, OB07G28130, OB07G32810, OB07G32920, OB08G12440, OB08G15950, OB08G17270, OB08G22590, OB08G25650, OB08G29970, OB09G11440, OB09G12600, OB09G14090, OB09G18250, OB09G24480, OB10G24950, OB10G25920, OB10G26810, OB11G12130, OB11G22900, OB11G24760, OB11G26800, OB12G12610, OB12G23710